NAD(+) biosynthesis in Candidatus Nitrospira nitrosa

Class: Cofactor biosynthesis. Proteins placed by automatic annotation (unreviewed entries).

Sub-pathway: iminoaspartate from L-aspartate (oxidase route)
Step 1 of 1: L-aspartate oxidase (EC 1.4.3.16). Genes: nadB (COMA1_10586, A0A0S4L6Y7)
  L-aspartate + O2 = iminosuccinate + H2O2 [RHEA:25876]

Sub-pathway: quinolinate from iminoaspartate
Step 1 of 1: quinolinate synthase (EC 2.5.1.72). Genes: nadA (COMA1_40450, A0A0S4LLN3)
  iminosuccinate + dihydroxyacetone phosphate = quinolinate + phosphate + 2 H2O + H(+) [RHEA:25888]

Sub-pathway: nicotinate D-ribonucleotide from quinolinate
Step 1 of 1: nicotinate-nucleotide diphosphorylase (carboxylating) (EC 2.4.2.19). Genes: nadC (COMA1_70167, A0A0S4LP53)
  nicotinate beta-D-ribonucleotide + CO2 + diphosphate = quinolinate + 5-phospho-alpha-D-ribose 1-diphosphate + 2 H(+) [RHEA:12733]

Sub-pathway: deamido-NAD(+) from nicotinate D-ribonucleotide
Step 1 of 1: nicotinate-nucleotide adenylyltransferase (EC 2.7.7.18). Genes: nadD (COMA1_50153, A0A0S4LPI7)
  nicotinate beta-D-ribonucleotide + ATP + H(+) = deamido-NAD(+) + diphosphate [RHEA:22860]

Sub-pathway: NAD(+) from deamido-NAD(+) (L-Gln route)
Step 1 of 1: NAD(+) synthase (glutamine-hydrolyzing) (EC 6.3.5.1). Genes: nadE (COMA1_20417, A0A0S4LI94)
  deamido-NAD(+) + L-glutamine + ATP + H2O = L-glutamate + AMP + diphosphate + NAD(+) + H(+) [RHEA:24384]

Sub-pathway: NAD(+) from deamido-NAD(+) (ammonia route)
Step 1 of 1: NAD(+) synthase (EC 6.3.1.5). Genes: nadE (COMA1_30085, A0A0S4LGY3)
  deamido-NAD(+) + NH4(+) + ATP = AMP + diphosphate + NAD(+) + H(+) [RHEA:21188]

Not placed at a step:
Other members. Genes: sdhA or nadB (COMA1_20713, A0A0S4LF49)
